One subsystem of EMBL GEMs Oligotropha carboxidovorans OM5, a genome-scale metabolic model of Oligotropha carboxidovorans OM5: 3 reactions and 1 gene.
The model file names no subsystems; reactions are grouped by the subsystem or pathway that their identifiers have in BiGG, VMH, KEGG or MetaCyc, so a group may be only a fragment of its pathway.

1. Acetyl CoA C acyltransferase  dodecanoyl CoA
   Acetyl-CoA + Dodecanoyl CoA n C120CoA ⇌ 3-Oxotetradecanoyl-CoA + Coenzyme A  (cytosol)

2. Acyl CoA dehydrogenase  2 methylbutnoyl CoA, EC 1.3.99.2
   O2 + 2 2-Methylbutanoyl-CoA → 2 H2O + 2 Trans-2-Methylbut-2-enoyl-CoA  (cytosol)
   Genes: WP_012563213.1

3. Acyl CoA dehydrogenase  dodecanoyl CoA
   Nicotinamide adenine dinucleotide + Dodecanoyl CoA n C120CoA ⇌ H+ + Nicotinamide adenine dinucleotide - reduced + Trans Dodec 2 enoyl CoA  (cytosol)
   Genes: WP_012563213.1

Subsystem: Lipids